Organism: Acinetobacter baumannii AB0057. Proteins placed by automatic annotation (unreviewed entries).

Sub-pathway: CO(2) and NH(3) from urea (urease route)
Step 1 of 1: urease (EC 3.5.1.5). Genes: ureC (AB57_1094, A0A7U3Y5Y3)
  urea + 2 H2O + H(+) = hydrogencarbonate + 2 NH4(+) [RHEA:20557]

Pathway: urea degradation (nitrogen metabolism) in Acinetobacter baumannii AB0057.
